L-alanine biosynthesis III

Organism: Solanum tuberosum
Source: PotatoCyc table of 20230103 (computationally predicted pathway/genome database)

Identifier: PWY0-1021
Pathway class: L-alanine Biosynthesis
Evidence in the reference record: experimental

Summary (from the reference record of this pathway):
General background: The formation of alanine, one of the most abundant amino acids in plants can be synthesized in plants via two pathways; the formation of alanine from pyruvate (see L-alanine biosynthesis II) and the usage of L-cysteine as a substrate to produce L-alanine and elemental sulfur (this pathway). The enzyme catalyzing the latter, i.e. cysteine desulfurases are essential enzymes which have been found to be required in all living organisms for the synthesis of iron-sulfur (Fe-S) clusters (for review see [PMID 15951221]). Beside the formation of those Fe-S clusters the cysteine desulfurases are involved in a number of more unspecific functions through their sulfur transferase activity. Most notably is their involvement in the PWY-5354-ARA and superpathway of thiamine diphosphate biosynthesis I which constitute cofactors essential for numerous reactions in plants (e.g. [PMID 11578927] as well as their participation in photosynthetic processes About the pathway: Arabidopsis thaliana contains two cysteine desulfurases located in mitochondria and chloroplasts. The plastidic cysteine desulfurase, i.e. NFS2 (AT1G08490) has been investigated in some detail revealing the involvement of the enzyme in Fe-S cluster biosynthesis and/or Selenium metabolism [PMID 12033984] [PMID 12427997]. The mitochondrial form of cysteine desulfurase, i.e. NFS1 (AT5G65720) has been discussed as a proof for the existence of a conserved Fe/S-cluster biosynthesis in mitochondria which is probably linked to intracellular iron homeostasis [PMID 11158531]. Proteins involved in the sulfur (SUF) protein-mediated Fe-S cluster biogenesis such as AtSufE have been shown to induce both the mitochondrial and the plastidic form of cysteine desulfursase [PMID 16437155]. Silencing of the plastidic cysteine desulfurase did not influence the mitochondrial form corroborating the finding that mitochondria and chloroplasts have separate, crucial cysteine desulfurases and Fe-S cluster assembly mechanisms [PMID 17372218].

Reaction steps:
1. L-cysteine + an unsulfurated [sulfur carrier] => L-alanine + a sulfurated [sulfur carrier] (EC 2.8.1.7; RXN-12588)
   enzyme: cysteine desulfurase, encoded by Soltu.DM.02G027160, Soltu.DM.05G025550, Soltu.DM.09G022470, Soltu.DM.11G008150, Soltu.DM.11G008160, Soltu.DM.11G008170

Genes (6): Soltu.DM.02G027160, Soltu.DM.05G025550, Soltu.DM.09G022470, Soltu.DM.11G008150, Soltu.DM.11G008160, Soltu.DM.11G008170
